A KEGG organism pathway
Organism: Achromobacter insolitus (Prokaryotes > Bacteria > Betaproteobacteria > Achromobacter)
Genes are placed on KEGG's reference pathway by orthology. The organism may not use every step.

## Reaction sequence 1
(1) Catechol => cis,cis-Muconate. Catechol + Oxygen <=> cis,cis-Muconate (R00817, EC 1.13.11.1). Catalysed by catechol 1,2-dioxygenase: BUW96_17375.
(2) cis,cis-Muconate <=> (S)-5-Oxo-2,5-dihydrofuran-2-acetate (R06989, EC 5.5.1.1). Catalysed by muconate cycloisomerase: BUW96_17380.
(3) (S)-5-Oxo-2,5-dihydrofuran-2-acetate <=> 2-Oxo-2,3-dihydrofuran-5-acetate (R06990, EC 5.3.3.4). Catalysed by muconolactone D-isomerase: BUW96_23200.
(4) 2-Oxo-2,3-dihydrofuran-5-acetate => 3-Oxoadipate. 2-Oxo-2,3-dihydrofuran-5-acetate + H2O <=> 3-Oxoadipate (R02991, EC 3.1.1.24). Catalysed by 3-oxoadipate enol-lactonase: BUW96_23210, BUW96_27550, BUW96_10740.

## Further reactions
* Cyclohexane-1-carboxylate => trans-4-Hydroxycyclohexanecarboxylate. Cyclohexane-1-carboxylate + 2 Reduced ferredoxin + Oxygen + 2 H+ <=> trans-4-Hydroxycyclohexanecarboxylate + 2 Oxidized ferredoxin + H2O (R13327, EC 1.14.15.40). Catalysed by 3-phenylpropionate/trans-cinnamate dioxygenase ferredoxin reductase component: BUW96_02630, BUW96_09060, BUW96_19785; ferredoxin, 2Fe-2S: BUW96_09265, BUW96_12355.
* 2-Hydroxy-2,4-pentadienoate => 4-Hydroxy-2-oxopentanoate. 2-Hydroxy-2,4-pentadienoate + H2O <=> 4-Hydroxy-2-oxopentanoate (R02601, EC 4.2.1.80). Catalysed by 2-keto-4-pentenoate hydratase: BUW96_12470, BUW96_13400.
* 4-Hydroxy-2-oxopentanoate => Acetaldehyde + Pyruvate. Acetaldehyde + Pyruvate <=> 4-Hydroxy-2-oxopentanoate (R00750, EC 4.1.3.39). Catalysed by 4-hydroxy 2-oxovalerate aldolase: BUW96_12460.
* Acetaldehyde <=> Acetyl-CoA. Acetaldehyde + CoA + NAD+ <=> Acetyl-CoA + NADH + H+ (R00228, EC 1.2.1.10). Catalysed by acetaldehyde dehydrogenase: BUW96_12465.
* 2-Hydroxymuconate semialdehyde => 2-Hydroxymuconate. 2-Hydroxymuconate semialdehyde + NAD+ + H2O <=> 2-Hydroxymuconate + NADH + H+ (R02762, EC 1.2.1.85). Catalysed by aminomuconate-semialdehyde/2-hydroxymuconate-6-semialdehyde dehydrogenase: BUW96_02880, BUW96_16325.
* 2-Hydroxymuconate <=> gamma-Oxalocrotonate (R03966, EC 5.3.2.6). Catalysed by 4-oxalocrotonate tautomerase: BUW96_17395, BUW96_12980.
* Benzene-1,2,4-triol => 3-Hydroxy-cis,cis-muconate. Benzene-1,2,4-triol + Oxygen <=> 3-Hydroxy-cis,cis-muconate (R04061, EC 1.13.11.37). Catalysed by hydroxyquinol 1,2-dioxygenase: BUW96_05140.
* 2-Maleylacetate => 3-Oxoadipate. 3-Oxoadipate + NAD+ <=> 2-Maleylacetate + NADH + H+ (R02988, EC 1.3.1.32). Catalysed by maleylacetate reductase: BUW96_09770.
* 3-Oxoadipate => 3-Oxoadipyl-CoA. Succinyl-CoA + 3-Oxoadipate <=> Succinate + 3-Oxoadipyl-CoA (R02990, EC 2.8.3.6). Catalysed by 3-oxoadipate CoA-transferase, alpha subunit: BUW96_23190, BUW96_27535; 3-oxoadipate CoA-transferase, beta subunit: BUW96_14080, BUW96_23195, BUW96_27540.
* 3-Oxoadipyl-CoA => Succinyl-CoA + Acetyl-CoA. Succinyl-CoA + Acetyl-CoA <=> CoA + 3-Oxoadipyl-CoA (R00829, EC 2.3.1.16, 2.3.1.174). Catalysed by acetyl-CoA acyltransferase: BUW96_11730, BUW96_09195, BUW96_03100; 3-oxoadipyl-CoA thiolase: BUW96_09935.
* 2-Maleylacetate => 3-Oxoadipate. 3-Oxoadipate + NADP+ <=> 2-Maleylacetate + NADPH + H+ (R02989, EC 1.3.1.32). Catalysed by maleylacetate reductase: BUW96_09770.
* 2-Carboxy-2,5-dihydro-5-oxofuran-2-acetate <=> 2-Oxo-2,3-dihydrofuran-5-acetate. 2-Carboxy-2,5-dihydro-5-oxofuran-2-acetate <=> 2-Oxo-2,3-dihydrofuran-5-acetate + CO2 (R03470, EC 4.1.1.44). Catalysed by 4-carboxymuconolactone decarboxylase: BUW96_23480, BUW96_00560.
* 3,4-Dihydroxybenzoate => 4-Carboxy-2-hydroxymuconate semialdehyde. 3,4-Dihydroxybenzoate + Oxygen <=> 4-Carboxy-2-hydroxymuconate semialdehyde (R01632, EC 1.13.11.8). Catalysed by protocatechuate 4,5-dioxygenase, beta chain: BUW96_12500.
* Parapyruvate => Pyruvate. Parapyruvate <=> 2 Pyruvate (R00008, EC 4.1.3.17). Catalysed by 4-hydroxy-4-methyl-2-oxoglutarate aldolase: BUW96_16565.
* 4-Hydroxybenzoyl-CoA => 4-Hydroxybenzoate. 4-Hydroxybenzoyl-CoA + H2O <=> 4-Hydroxybenzoate + CoA (R01301, EC 3.1.2.23). Catalysed by 4-hydroxybenzoyl-CoA thioesterase: BUW96_22900, BUW96_04725, BUW96_05675.
* Benzoyl-CoA => 2,3-Epoxy-2,3-dihydrobenzoyl-CoA. Benzoyl-CoA + NADPH + H+ + Oxygen <=> 2,3-Epoxy-2,3-dihydrobenzoyl-CoA + NADP+ + H2O (R09555, EC 1.14.13.208). Catalysed by benzoyl-CoA 2,3-epoxidase subunit A: BUW96_13975; benzoyl-CoA 2,3-epoxidase subunit B: BUW96_13980.
* 2,3-Epoxy-2,3-dihydrobenzoyl-CoA => 3,4-Didehydroadipyl-CoA semialdehyde. 2,3-Epoxy-2,3-dihydrobenzoyl-CoA + 2 H2O <=> 3,4-Didehydroadipyl-CoA semialdehyde + Formate (R09556, EC 4.1.2.44). Catalysed by benzoyl-CoA-dihydrodiol lyase: BUW96_13985.
* 3-Hydroxypimeloyl-CoA => 3-Oxopimeloyl-CoA. 3-Hydroxypimeloyl-CoA + NAD+ <=> 3-Oxopimeloyl-CoA + NADH + H+ (R05305, EC 1.1.1.35). Catalysed by 3-hydroxyacyl-CoA dehydrogenase: BUW96_08010, BUW96_11725.
* 3-Oxopimeloyl-CoA => Glutaryl-CoA. 3-Oxopimeloyl-CoA + CoA <=> Glutaryl-CoA + Acetyl-CoA (R05586, EC 2.3.1.16). Catalysed by acetyl-CoA acyltransferase: BUW96_11730, BUW96_09195, BUW96_03100.
* Glutaryl-CoA => Crotonoyl-CoA. Glutaryl-CoA + Electron-transferring flavoprotein <=> Crotonoyl-CoA + Reduced electron-transferring flavoprotein + CO2 (R02488, EC 1.3.8.6). Catalysed by glutaryl-CoA dehydrogenase: BUW96_13945.
* Crotonoyl-CoA => (S)-3-Hydroxybutanoyl-CoA. (S)-3-Hydroxybutanoyl-CoA <=> Crotonoyl-CoA + H2O (R03026, EC 4.2.1.17). Catalysed by enoyl-CoA hydratase: BUW96_27625.
* (S)-3-Hydroxybutanoyl-CoA => Acetoacetyl-CoA. (S)-3-Hydroxybutanoyl-CoA + NADP+ <=> Acetoacetyl-CoA + NADPH + H+ (R01976, EC 1.1.1.157). Catalysed by 3-hydroxybutyryl-CoA dehydrogenase: BUW96_01835, BUW96_02575, BUW96_10715, BUW96_23170, BUW96_27810.
* Acetoacetyl-CoA => Acetyl-CoA. 2 Acetyl-CoA <=> CoA + Acetoacetyl-CoA (R00238, EC 2.3.1.16, 2.3.1.9). Catalysed by acetyl-CoA C-acetyltransferase: BUW96_02280, BUW96_08015, BUW96_26320, BUW96_11265, BUW96_11710; acetyl-CoA acyltransferase: BUW96_11730, BUW96_09195, BUW96_03100.
* Benzoate => Benzoyl-CoA. ATP + Benzoate + CoA <=> AMP + Diphosphate + Benzoyl-CoA (R01422, EC 6.2.1.25). Catalysed by benzoate-CoA ligase: BUW96_14000.
* 2,3-Dihydroxybenzoate => Catechol. 2,3-Dihydroxybenzoate <=> Catechol + CO2 (R00821, EC 4.1.1.46). Catalysed by 2,3-dihydroxybenzoate decarboxylase: BUW96_02600.
* 2,3-Dihydroxybenzoate => 3-Carboxy-2-hydroxymuconate semialdehyde. 2,3-Dihydroxybenzoate + Oxygen <=> 3-Carboxy-2-hydroxymuconate semialdehyde (R01507, EC 1.13.11.14). Catalysed by 2,3-dihydroxy-p-cumate/2,3-dihydroxybenzoate 3,4-dioxygenase: BUW96_02870.
* 3-Carboxy-2-hydroxymuconate semialdehyde => 2-Hydroxymuconate semialdehyde. 2-Hydroxymuconate semialdehyde + CO2 <=> 3-Carboxy-2-hydroxymuconate semialdehyde (R02763, EC 4.1.1.-). Catalysed by HCOMODA/2-hydroxy-3-carboxy-muconic semialdehyde decarboxylase: BUW96_02875.
* 3-Hydroxybenzoate => 2,5-Dihydroxybenzoate. 3-Hydroxybenzoate + Oxygen + NADH + H+ <=> 2,5-Dihydroxybenzoate + NAD+ + H2O (R02589, EC 1.14.13.24). Catalysed by 3-hydroxybenzoate 6-monooxygenase: BUW96_28515.
* 2-Pyrone-4,6-dicarboxylate => (1E)-4-Oxobut-1-ene-1,2,4-tricarboxylate. 2-Pyrone-4,6-dicarboxylate + H2O <=> (1E)-4-Oxobut-1-ene-1,2,4-tricarboxylate (R04277, EC 3.1.1.57). Catalysed by 2-pyrone-4,6-dicarboxylate lactonase: BUW96_00550.
* (1E)-4-Oxobut-1-ene-1,2,4-tricarboxylate => 4-Carboxy-4-hydroxy-2-oxoadipate. 4-Carboxy-4-hydroxy-2-oxoadipate <=> (1E)-4-Oxobut-1-ene-1,2,4-tricarboxylate + H2O (R04478, EC 4.2.1.83). Catalysed by 4-oxalomesaconate hydratase: BUW96_05710.
* 4-Carboxy-4-hydroxy-2-oxoadipate <=> Oxaloacetate + Pyruvate (R00350, EC 4.1.3.17). Catalysed by 4-hydroxy-4-methyl-2-oxoglutarate aldolase: BUW96_16565.
* (1R,6S)-1,6-Dihydroxycyclohexa-2,4-diene-1-carboxylate => Catechol. (1R,6S)-1,6-Dihydroxycyclohexa-2,4-diene-1-carboxylate + NAD+ <=> Catechol + NADH + CO2 + H+ (R00813, EC 1.3.1.25). Catalysed by dihydroxycyclohexadiene carboxylate dehydrogenase: BUW96_17365.

This pathway is Benzoate degradation - Achromobacter insolitus.
KEGG pathway ais00362
Class: Metabolism > Xenobiotics biodegradation and metabolism

## Modules complete in this genome
* Catechol ortho-cleavage, catechol => 3-oxoadipate (M00568)
